L-arabinose degradation via L-ribulose in Chryseobacterium soldanellicola

Class: Carbohydrate degradation. Proteins placed by automatic annotation (unreviewed entries).

Sub-pathway: D-xylulose 5-phosphate from L-arabinose (bacterial route)
Step 1 of 3: L-arabinose isomerase (EC 5.3.1.4). Genes: araA (SAMN05421664_0431, A0A1H0Y1R8)
  beta-L-arabinopyranose = L-ribulose [RHEA:14821]
Step 2 of 3: ribulokinase (EC 2.7.1.16). Genes: SAMN05421664_0434 (A0A1H0Y1W0)
  L-ribulose + ATP = L-ribulose 5-phosphate + ADP + H(+) [RHEA:22072]
